A KEGG organism pathway
Organism: Luteipulveratus mongoliensis (Prokaryotes > Bacteria > Actinomycetota > Luteipulveratus)
Projected from a reference pathway through KEGG orthologs, so not all of it need apply to this organism.

Reactions
O-1-Alk-1-enyl-2-acyl-sn-glycero-3-phosphoethanolamine => 1-Alkenyl-2-acylglycerol. O-1-Alk-1-enyl-2-acyl-sn-glycero-3-phosphoethanolamine + H2O <=> 1-Alkenyl-2-acylglycerol + Ethanolamine phosphate (R07381, EC 3.1.4.3). Catalysed by phospholipase C: VV02_03990.
Acylglycerone phosphate => O-Alkylglycerone phosphate. Acylglycerone phosphate + Long-chain alcohol <=> O-Alkylglycerone phosphate + Long-chain acid anion (R04311, EC 2.5.1.26). Catalysed by alkyldihydroxyacetonephosphate synthase: VV02_05300, VV02_14970.

The pathway described above: Ether lipid metabolism - Luteipulveratus mongoliensis
KEGG pathway lmoi00565
Class: Metabolism > Lipid metabolism
